Biotin metabolism - Novacetimonas hansenii
KEGG pathway kha00780
Organism: Novacetimonas hansenii (Prokaryotes > Bacteria > Alphaproteobacteria > Novacetimonas)
The steps and any description are KEGG's general ones. This genome's genes are matched to them by orthology.
Class: Metabolism > Metabolism of cofactors and vitamins

## Pimeloyl-ACP biosynthesis, BioC-BioH pathway, malonyl-ACP => pimeloyl-ACP (module M00572, complete in this genome)
(1) Malonyl-[acyl-carrier protein] => Malonyl-[acp] methyl ester. S-Adenosyl-L-methionine + Malonyl-[acyl-carrier protein] <=> S-Adenosyl-L-homocysteine + Malonyl-[acp] methyl ester (R09543, EC 2.1.1.197). Catalysed by malonyl-CoA O-methyltransferase: bioD (IFJ82_07735).
(2) Malonyl-[acp] methyl ester => 3-Ketoglutaryl-[acp] methyl ester. Malonyl-[acp] methyl ester + Malonyl-[acyl-carrier protein] <=> 3-Ketoglutaryl-[acp] methyl ester + CO2 + Acyl-carrier protein (R10115, EC 2.3.1.179). Catalysed by 3-oxoacyl-[acyl-carrier-protein] synthase II: fabF (IFJ82_11490).
(3) 3-Ketoglutaryl-[acp] methyl ester => 3-Hydroxyglutaryl-[acp] methyl ester. 3-Ketoglutaryl-[acp] methyl ester + NADPH + H+ <=> 3-Hydroxyglutaryl-[acp] methyl ester + NADP+ (R10116, EC 1.1.1.100). Catalysed by 3-oxoacyl-[acyl-carrier protein] reductase: IFJ82_06710, IFJ82_08915, IFJ82_10750, fabG (IFJ82_11500).
(4) 3-Hydroxyglutaryl-[acp] methyl ester => Enoylglutaryl-[acp] methyl ester. 3-Hydroxyglutaryl-[acp] methyl ester <=> Enoylglutaryl-[acp] methyl ester + H2O (R10117, EC 4.2.1.59). Catalysed by 3-hydroxyacyl-[acyl-carrier-protein] dehydratase: fabZ (IFJ82_12520).
(5) Enoylglutaryl-[acp] methyl ester => Glutaryl-[acp] methyl ester. Enoylglutaryl-[acp] methyl ester + NADPH + H+ <=> Glutaryl-[acp] methyl ester + NADP+ (R10118, EC 1.3.1.10). Catalysed by enoyl-[acyl-carrier protein] reductase I: fabI (IFJ82_07280).
(6) Glutaryl-[acp] methyl ester => 3-Ketopimeloyl-[acp] methyl ester. Glutaryl-[acp] methyl ester + Malonyl-[acyl-carrier protein] <=> 3-Ketopimeloyl-[acp] methyl ester + CO2 + Acyl-carrier protein (R10119, EC 2.3.1.179). Catalysed by 3-oxoacyl-[acyl-carrier-protein] synthase II: fabF.
(7) 3-Ketopimeloyl-[acp] methyl ester => 3-Hydroxypimeloyl-[acp] methyl ester. 3-Ketopimeloyl-[acp] methyl ester + NADPH + H+ <=> 3-Hydroxypimeloyl-[acp] methyl ester + NADP+ (R10120, EC 1.1.1.100). Catalysed by 3-oxoacyl-[acyl-carrier protein] reductase: IFJ82_06710, IFJ82_08915, IFJ82_10750, fabG.
(8) 3-Hydroxypimeloyl-[acp] methyl ester => Enoylpimeloyl-[acp] methyl ester. 3-Hydroxypimeloyl-[acp] methyl ester <=> Enoylpimeloyl-[acp] methyl ester + H2O (R10121, EC 4.2.1.59). Catalysed by 3-hydroxyacyl-[acyl-carrier-protein] dehydratase: fabZ.
(9) Enoylpimeloyl-[acp] methyl ester => Pimeloyl-[acyl-carrier protein] methyl ester. Enoylpimeloyl-[acp] methyl ester + NADPH + H+ <=> Pimeloyl-[acyl-carrier protein] methyl ester + NADP+ (R10122, EC 1.3.1.10). Catalysed by enoyl-[acyl-carrier protein] reductase I: fabI.
(10) Pimeloyl-[acyl-carrier protein] methyl ester => Pimeloyl-[acyl-carrier protein]. Pimeloyl-[acyl-carrier protein] methyl ester + H2O <=> Pimeloyl-[acyl-carrier protein] + Methanol (R09725, EC 3.1.1.85). Catalysed by pimeloyl-[acyl-carrier protein] methyl ester esterase: IFJ82_07740.

## Biotin biosynthesis, pimeloyl-ACP/CoA => biotin (module M00123, complete in this genome)
(1) Pimeloyl-[acyl-carrier protein] => 8-Amino-7-oxononanoate. Pimeloyl-[acyl-carrier protein] + L-Alanine <=> 8-Amino-7-oxononanoate + Acyl-carrier protein + CO2 (R10124, EC 2.3.1.47). Catalysed by 8-amino-7-oxononanoate synthase: IFJ82_07745.
(2) New starting compound: Pimeloyl-CoA => 8-Amino-7-oxononanoate. Pimeloyl-CoA + L-Alanine <=> 8-Amino-7-oxononanoate + CoA + CO2 (R03210, EC 2.3.1.47). Catalysed by 8-amino-7-oxononanoate synthase: IFJ82_07745.
(3) 8-Amino-7-oxononanoate => 7,8-Diaminononanoate. S-Adenosyl-L-methionine + 8-Amino-7-oxononanoate <=> S-Adenosyl-4-methylthio-2-oxobutanoate + 7,8-Diaminononanoate (R03231, EC 2.6.1.62). Catalysed by adenosylmethionine---8-amino-7-oxononanoate aminotransferase: IFJ82_07750.
(4) 7,8-Diaminononanoate => Dethiobiotin. ATP + 7,8-Diaminononanoate + CO2 <=> ADP + Orthophosphate + Dethiobiotin (R03182, EC 6.3.3.3). Catalysed by dethiobiotin synthetase: bioD.
(5) Dethiobiotin => Biotin. Dethiobiotin + Sulfur donor + 2 S-Adenosyl-L-methionine + 2 e- + 2 H+ <=> Biotin + 2 L-Methionine + 2 5'-Deoxyadenosine (R01078, EC 2.8.1.6). Catalysed by biotin synthase: bioB (IFJ82_11545).

## Further reactions
8-Amino-7-(carboxyamino)nonanoate => Dethiobiotin. 8-Amino-7-(carboxyamino)nonanoate + ATP <=> Dethiobiotin + ADP + Orthophosphate (R12934, EC 6.3.3.3). Catalysed by dethiobiotin synthetase: bioD.
Biotin => Biotinyl-5'-AMP. ATP + Biotin <=> Diphosphate + Biotinyl-5'-AMP (R01074, EC 6.3.4.15). Catalysed by BirA family transcriptional regulator, biotin operon repressor / biotin---[acetyl-CoA-carboxylase] ligase: IFJ82_06140.
Biotinyl-5'-AMP => Holo-[carboxylase]. Biotinyl-5'-AMP + Apo-[carboxylase] <=> AMP + Holo-[carboxylase] (R05145, EC 6.3.4.15). Catalysed by BirA family transcriptional regulator, biotin operon repressor / biotin---[acetyl-CoA-carboxylase] ligase: IFJ82_06140.

## Other genes on the map
IFJ82_11430: aminotransferase class I/II-fold pyridoxal phosphate-dependent enzyme [K00654; EC 2.3.1.50]

## Modules complete in this genome
Biotin biosynthesis, pimeloyl-ACP/CoA => biotin (M00123)
Pimeloyl-ACP biosynthesis, BioC-BioH pathway, malonyl-ACP => pimeloyl-ACP (M00572)
